Zpz_sc00186.1.g00300.1.am.mk targets
Zoysia pacifica, PlantRegMap

Method: promoter motif matches that lie in conserved elements or pass the FunTFBS conservation filter

Targets with a functional binding site (FunTFBS) (16):
Zpz_sc00007.1.g01840.1.am.mk, Zpz_sc00025.1.g00300.1.sm.mk, Zpz_sc00061.1.g00360.1.sm.mk, Zpz_sc00158.1.g00040.1.sm.mk, Zpz_sc00381.1.g00150.1.sm.mk, Zpz_sc00427.1.g00080.1.sm.mk, Zpz_sc00618.1.g00060.1.am.mk, Zpz_sc00776.1.g00060.1.am.mk, Zpz_sc01001.1.g00090.1.sm.mkhc, Zpz_sc01491.1.g00050.1.am.mk, Zpz_sc01663.1.g00040.1.am.mkhc, Zpz_sc01808.1.g00110.1.sm.mkhc, Zpz_sc01886.1.g00120.1.am.mk, Zpz_sc01886.1.g00130.1.sm.mk, Zpz_sc02104.1.g00010.1.am.mk, Zpz_sc02580.1.g00030.1.sm.mk

Targets with a motif in a conserved element (133):
Zpz_sc01818.1.g00090.1.am.mk, Zpz_sc04311.1.g00070.1.sm.mkhc, Zpz_sc01579.1.g00200.1.am.mk, Zpz_sc00537.1.g00220.1.am.mkhc, Zpz_sc01587.1.g00020.1.am.mk, Zpz_sc00999.1.g00020.1.am.mk, Zpz_sc03272.1.g00050.1.sm.mk, Zpz_sc02349.1.g00130.1.sm.mk, Zpz_sc00964.1.g00300.1.sm.mk, Zpz_sc00259.1.g00310.1.sm.mk, Zpz_sc00017.1.g00300.1.sm.mkhc, Zpz_sc03495.1.g00010.1.am.mk, Zpz_sc03196.1.g00060.1.sm.mk, Zpz_sc02070.1.g00070.1.sm.mkhc, Zpz_sc00062.1.g00370.1.sm.mkhc, Zpz_sc00304.1.g00440.1.am.mk, Zpz_sc00588.1.g00210.1.es.mkhc, Zpz_sc02222.1.g00050.1.sm.mkhc, Zpz_sc00546.1.g00040.1.am.mkhc, Zpz_sc00068.1.g00060.1.am.mk, Zpz_sc00534.1.g00110.1.am.mk, Zpz_sc02456.1.g00030.1.sm.mkhc, Zpz_sc00032.1.g00770.1.am.mk, Zpz_sc00130.1.g00120.1.es.mkhc, Zpz_sc01207.1.g00190.1.am.mk,
Zpz_sc03307.1.g00020.1.am.mkhc, Zpz_sc00127.1.g00660.1.am.mk, Zpz_sc02902.1.g00070.1.sm.mk, Zpz_sc00797.1.g00180.1.am.mk, Zpz_sc01026.1.g00140.1.sm.mkhc, Zpz_sc01164.1.g00180.1.am.mk, Zpz_sc00001.1.g00690.1.sm.mk, Zpz_sc00964.1.g00290.1.sm.mkhc, Zpz_sc01668.1.g00080.1.am.mkhc, Zpz_sc03882.1.g00020.1.am.mk, Zpz_sc00150.1.g00390.1.am.mk, Zpz_sc02186.1.g00030.1.sm.mk, Zpz_sc04554.1.g00020.1.sm.mk, Zpz_sc03623.1.g00030.1.sm.mk, Zpz_sc01026.1.g00210.1.sm.mkhc, Zpz_sc00001.1.g00430.1.am.mk, Zpz_sc02322.1.g00060.1.am.mk, Zpz_sc00981.1.g00060.1.am.mk, Zpz_sc00563.1.g00180.1.sm.mkhc, Zpz_sc00890.1.g00080.1.sm.mkhc, Zpz_sc02890.1.g00010.1.am.mk, Zpz_sc00563.1.g00170.1.am.mk, Zpz_sc00783.1.g00080.1.am.mkhc, Zpz_sc03662.1.g00010.1.am.mk, Zpz_sc00037.1.g00270.1.sm.mk,
Zpz_sc02410.1.g00020.1.am.mk, Zpz_sc00206.1.g00150.1.sm.mk, Zpz_sc00109.1.g00520.1.sm.mk, Zpz_sc00586.1.g00310.1.am.mk, Zpz_sc00836.1.g00020.1.am.mk, Zpz_sc00595.1.g00320.1.am.mk, Zpz_sc00149.1.g00380.1.sm.mk, Zpz_sc00797.1.g00240.1.am.mk, Zpz_sc00666.1.g00110.1.am.mk, Zpz_sc00031.1.g00390.1.am.mk, Zpz_sc00657.1.g00250.1.es.mkhc, Zpz_sc00127.1.g00650.1.sm.mk, Zpz_sc04476.1.g00020.1.sm.mkhc, Zpz_sc02091.1.g00070.1.am.mk, Zpz_sc00835.1.g00020.1.am.mk, Zpz_sc01879.1.g00170.1.sm.mk, Zpz_sc01455.1.g00100.1.am.mk, Zpz_sc00650.1.g00020.1.am.mk, Zpz_sc03708.1.g00020.1.am.mk, Zpz_sc01455.1.g00090.1.am.mk, Zpz_sc03049.1.g00030.1.sm.mk, Zpz_sc01955.1.g00080.1.am.mk, Zpz_sc02185.1.g00070.1.sm.mk, Zpz_sc00194.1.g00100.1.sm.mkhc, Zpz_sc00966.1.g00240.1.am.mkhc,
Zpz_sc00717.1.g00060.1.sm.mkhc, Zpz_sc02117.1.g00170.1.am.mk, Zpz_sc00510.1.g00210.1.sm.mkhc, Zpz_sc01996.1.g00040.1.sm.mkhc, Zpz_sc03827.1.g00040.1.sm.mkhc, Zpz_sc01217.1.g00040.1.sm.mkhc, Zpz_sc00692.1.g00010.1.sm.mkhc, Zpz_sc00652.1.g00170.1.am.mk, Zpz_sc00194.1.g00110.1.am.mk, Zpz_sc01185.1.g00250.1.sm.mk, Zpz_sc00943.1.g00150.1.sm.mk, Zpz_sc01271.1.g00010.1.am.mk, Zpz_sc00448.1.g00080.1.sm.mk, Zpz_sc01680.1.g00190.1.am.mk, Zpz_sc03152.1.g00060.1.am.mk, Zpz_sc00188.1.g00320.1.sm.mk, Zpz_sc00391.1.g00290.1.sm.mkhc, Zpz_sc02440.1.g00010.1.sm.mk, Zpz_sc02084.1.g00010.1.am.mk, Zpz_sc00206.1.g00210.1.am.mk, Zpz_sc00117.1.g00330.1.am.mk, Zpz_sc00894.1.g00120.1.am.mkhc, Zpz_sc00155.1.g00350.1.am.mk, Zpz_sc01628.1.g00050.1.sm.mk, Zpz_sc00595.1.g00330.1.sm.mk,
Zpz_sc00333.1.g00080.1.am.mk, Zpz_sc00944.1.g00070.1.sm.mk, Zpz_sc00311.1.g00170.1.sm.mkhc, Zpz_sc01431.1.g00110.1.sm.mk, Zpz_sc04251.1.g00010.1.sm.mk, Zpz_sc00200.1.g00080.1.sm.mkhc, Zpz_sc04650.1.g00020.1.am.mk, Zpz_sc00433.1.g00340.1.sm.mk, Zpz_sc01565.1.g00010.1.sm.mk, Zpz_sc00420.1.g00100.1.sm.mk, Zpz_sc00297.1.g00020.1.am.mk, Zpz_sc00079.1.g00600.1.sm.mk, Zpz_sc02318.1.g00040.1.am.mk, Zpz_sc00119.1.g00110.1.sm.mkhc, Zpz_sc03211.1.g00070.1.sm.mk, Zpz_sc00435.1.g00120.1.am.mk, Zpz_sc01192.1.g00120.1.sm.mk, Zpz_sc00120.1.g00160.1.sm.mkhc, Zpz_sc02984.1.g00070.1.am.mk, Zpz_sc00263.1.g00080.1.es.mkhc, Zpz_sc00768.1.g00130.1.sm.mk, Zpz_sc00617.1.g00080.1.am.mk, Zpz_sc01207.1.g00060.1.sm.mk, Zpz_sc01164.1.g00160.1.am.mk, Zpz_sc00927.1.g00270.1.am.mk,
Zpz_sc01264.1.g00130.1.am.mk, Zpz_sc00122.1.g00200.1.sm.mkhc, Zpz_sc00411.1.g00110.1.sm.mkhc, Zpz_sc03542.1.g00060.1.sm.mkhc, Zpz_sc04592.1.g00020.1.sm.mkhc, Zpz_sc03806.1.g00010.1.am.mk, Zpz_sc00192.1.g00290.1.sm.mk, Zpz_sc04650.1.g00030.1.am.mk
